EMBL GEMs Corynebacterium urealyticum DSM 7109: 4 hydroxyphenylacetate catabolism
Organism: Corynebacterium urealyticum DSM 7109
6 reactions and 3 genes.
The model file names no subsystems; reactions are grouped by the subsystem or pathway that their identifiers have in BiGG, VMH, KEGG or MetaCyc, so a group may be only a fragment of its pathway.

1. 4 hydroxyphenylacetate 3 monooxygenase FADH2 (4HOXPACMOF), EC 1.14.14.9
   FADH2 + O2 + 4-Hydroxyphenylacetate → FAD + H2O + 3-4-Dihydroxyphenylacetate  (cytosol)
   Genes: CKV82_RS09335

2. 3 4 dihydroxyphenylacetate 2 3 dioxygenase (DHPDO), EC 1.13.11.15
   O2 + 3-4-Dihydroxyphenylacetate → H+ + 2-Hydroxy-5-carboxymethylmuconate-Semialdehyde  (cytosol)

3. 5 carboxymethyl 2 hydroxymuconate delta isomerase (CMHMI), EC 5.3.3.10
   5-Carboxymethyl-2-hydroxymuconate → 5-Carboxy-2-oxohept-3-enedioate  (cytosol)

4. 5 carboxy 2 oxohept 3 enedioate decarboxylation (OPTCCL)
   H+ + 5-Carboxy-2-oxohept-3-enedioate → CO2 + 2-Hydroxyhepta-2-4-dienedioate  (cytosol)
   Genes: CKV82_RS00975 or CKV82_RS05630

5. 2hh24dd hydratase (2HH24DDH)
   H2O + 2-Hydroxyhepta-2-4-dienedioate → 4-Hydroxy-2-ketopimelate  (cytosol)

6. 4h2kpi Lyase (4H2KPILY), EC 4.1.2.52
   4-Hydroxy-2-ketopimelate → Pyruvate + Succinic semialdehyde  (cytosol)

Genes: CKV82_RS09335, CKV82_RS00975, CKV82_RS05630